MapMan bin: Phytohormone action > salicylic acid > perception and signal transduction
Species: Cenchrus purpureus
Database: MapMan bin assignment (PLAZA 5.0)
Identifier: 11.8.2
Parent bin: Phytohormone action > salicylic acid
Child terms with annotated genes: Phytohormone action > salicylic acid > perception and signal transduction > receptor protein (NPR3/4) (4); Phytohormone action > salicylic acid > perception and signal transduction > receptor protein (NPR1) (2)

Phytohormone action > salicylic acid > perception and signal transduction > receptor protein (NPR3/4) (4):
GWHGAORA051501, GWHGAORA019107, GWHGAORA031465, GWHGAORA044949

Phytohormone action > salicylic acid > perception and signal transduction > receptor protein (NPR1) (2):
- GWHGAORA033960
- GWHGAORA040972
